Fatty acid beta-oxidation in Arenimonas fontis

Class: Lipid metabolism. Proteins placed by automatic annotation (unreviewed entries).

Member: long-chain-acyl-CoA dehydrogenase (EC 1.3.8.8); medium-chain acyl-CoA dehydrogenase (EC 1.3.8.7). Genes: F0415_04805 (A0A5B2ZCG0)
  a long-chain 2,3-saturated fatty acyl-CoA + oxidized [electron-transfer flavoprotein] + H(+) = a long-chain (2E)-enoyl-CoA + reduced [electron-transfer flavoprotein] [RHEA:17721]
  a medium-chain 2,3-saturated fatty acyl-CoA + oxidized [electron-transfer flavoprotein] + H(+) = a medium-chain (2E)-enoyl-CoA + reduced [electron-transfer flavoprotein] [RHEA:14477]
Member: 3-hydroxyacyl-CoA dehydrogenase (EC 1.1.1.35). Genes: F0415_00285 (A0A5B2ZBC5), F0415_02575 (A0A5B2ZD62)
  a (3S)-3-hydroxyacyl-CoA + NAD(+) = a 3-oxoacyl-CoA + NADH + H(+) [RHEA:22432]
